Organism: Solanum lycopersicum
Source: MapMan bin assignment (MapMan store resource 539)

Genes assigned to this bin (2):
- LOC101250089 (4-hydroxy-tetrahydrodipicolinate synthase, chloroplastic-like)
- LOC101250558 (4-hydroxy-tetrahydrodipicolinate synthase, chloroplastic)

MapMan bin: Amino acid metabolism > aspartate group amino acid biosynthesis > aspartate-derived amino acids > lysine > hydroxy-tetrahydrodihydrodipicolinate synthase
Identifier: 4.2.2.3.1
Parent bin: Amino acid metabolism > aspartate group amino acid biosynthesis > aspartate-derived amino acids > lysine
